Organism: Magnolia biondii
Source: MapMan bin assignment (PLAZA 5.0)

Genes assigned to this bin (1):
- MBI07_g37059_MAGBIO

MapMan bin: Chromatin organisation > DNA methylation > RNA-directed DNA methylation (RdDM) pathway > DNA methylation accessory complex (DDR) > component DMS3
Identifier: 12.5.1.14.2
Parent bin: Chromatin organisation > DNA methylation > RNA-directed DNA methylation (RdDM) pathway > DNA methylation accessory complex (DDR)
